A KEGG organism pathway
Organism: Stenella coeruleoalba (striped dolphin)
Genes are placed on KEGG's reference pathway by orthology. The organism may not use every step.
Only part of this genome's gene assignments is listed here.

[Reaction sequence 1 (genes listed for only part of it)]
1) L-Tyrosine => 3,4-Dihydroxy-L-phenylalanine. Tetrahydrobiopterin + L-Tyrosine + Oxygen <=> 3,4-Dihydroxy-L-phenylalanine + Dihydrobiopterin + H2O (R01815, EC 1.14.16.2). Catalysed by tyrosine 3-monooxygenase: TH (307190462).
2) 3,4-Dihydroxy-L-phenylalanine => Dopamine. Reaction R02080.
3) Dopamine => L-Noradrenaline. Reaction R02535.
4) L-Noradrenaline => L-Adrenaline. S-Adenosyl-L-methionine + L-Noradrenaline <=> S-Adenosyl-L-homocysteine + L-Adrenaline (R02533, EC 2.1.1.28). Catalysed by phenylethanolamine N-methyltransferase: PNMT (307177598).

[Reaction sequence 2 (genes listed for only part of it)]
1) L-Tyrosine <=> 3-(4-Hydroxyphenyl)pyruvate. L-Tyrosine + 2-Oxoglutarate <=> 3-(4-Hydroxyphenyl)pyruvate + L-Glutamate (R00734, EC 2.6.1.1, 2.6.1.5). Catalysed by tyrosine aminotransferase: TAT (307178765); aspartate aminotransferase, mitochondrial: GOT2 (307178256).
2) 3-(4-Hydroxyphenyl)pyruvate => Homogentisate. Reaction R02521.
3) Homogentisate => 4-Maleylacetoacetate. Reaction R02519.
4) 4-Maleylacetoacetate <=> 4-Fumarylacetoacetate (R03181, EC 5.2.1.2). Catalysed by maleylacetoacetate isomerase: GSTZ1 (307182087).
5) 4-Fumarylacetoacetate => Acetoacetate + Fumarate. Acetoacetate + Fumarate <=> 4-Fumarylacetoacetate + H2O (R01364, EC 3.7.1.2). Catalysed by fumarylacetoacetase: FAH (307183111).

[Further reactions]
3,4-Dihydroxyphenylacetate => Homovanillate. S-Adenosyl-L-methionine + 3,4-Dihydroxyphenylacetate <=> S-Adenosyl-L-homocysteine + Homovanillate (R03304, EC 2.1.1.6). Catalysed by catechol O-methyltransferase: TOMT (307190130), COMT (307197027).
L-Dopachrome <=> 5,6-Dihydroxyindole-2-carboxylate (R03673, EC 5.3.3.12). Catalysed by dopachrome tautomerase: DCT (307176735).
5,6-Dihydroxyindole-2-carboxylate => 5,6-Indolequinone-2-carboxylic acid. 2 5,6-Dihydroxyindole-2-carboxylate + Oxygen <=> 2 5,6-Indolequinone-2-carboxylic acid + 2 H2O (R08965, EC 1.14.18.-). Catalysed by tyrosinase-related protein 1: TYRP1 (307189247).
Tyramine => 4-Hydroxyphenylacetaldehyde. Tyramine + H2O + Oxygen <=> 4-Hydroxyphenylacetaldehyde + Ammonia + Hydrogen peroxide (R02382, EC 1.4.3.21). Catalysed by primary-amine oxidase: AOC2 (307177868), AOC3 (307178005).
3-Fumarylpyruvate => Pyruvate + Fumarate. 3-Fumarylpyruvate + H2O <=> Fumarate + Pyruvate (R01085, EC 3.7.1.5). Catalysed by acylpyruvate hydrolase: FAHD1 (307197670).
Gentisate aldehyde => 2,5-Dihydroxybenzoate. 2,5-Dihydroxybenzoate + Hydrogen peroxide <=> Gentisate aldehyde + Oxygen + H2O (R02657, EC 1.2.3.1). Catalysed by aldehyde oxidase: AOX1 (307187664), ACYUVP_012938 (307187665).
3-(4-Hydroxyphenyl)pyruvate <=> 2-Hydroxy-3-(4-hydroxyphenyl)propenoate (R03342, EC 5.3.2.1). Catalysed by phenylpyruvate tautomerase: MIF (307197068).
Dopamine => 3,4-Dihydroxyphenylacetaldehyde. Dopamine + H2O + Oxygen <=> 3,4-Dihydroxyphenylacetaldehyde + Ammonia + Hydrogen peroxide (R04300, EC 1.4.3.21). Catalysed by primary-amine oxidase: AOC2, AOC3.
Dopamine => 3-Methoxytyramine. S-Adenosyl-L-methionine + Dopamine <=> S-Adenosyl-L-homocysteine + 3-Methoxytyramine (R04301, EC 2.1.1.6). Catalysed by catechol O-methyltransferase: TOMT, COMT.
3,4-Dihydroxymandelate <=> 3-Methoxy-4-hydroxymandelate. S-Adenosyl-L-methionine + 3,4-Dihydroxymandelate <=> S-Adenosyl-L-homocysteine + 3-Methoxy-4-hydroxymandelate (R04887, EC 2.1.1.6). Catalysed by catechol O-methyltransferase: TOMT, COMT.
L-Noradrenaline => L-Normetanephrine. S-Adenosyl-L-methionine + L-Noradrenaline <=> S-Adenosyl-L-homocysteine + L-Normetanephrine (R02534, EC 2.1.1.6). Catalysed by catechol O-methyltransferase: TOMT, COMT.
L-Adrenaline => L-Metanephrine. S-Adenosyl-L-methionine + L-Adrenaline <=> S-Adenosyl-L-homocysteine + L-Metanephrine (R02920, EC 2.1.1.6). Catalysed by catechol O-methyltransferase: TOMT, COMT.
3,4-Dihydroxyphenylethyleneglycol <=> 3,4-Dihydroxymandelaldehyde. 3,4-Dihydroxyphenylethyleneglycol + NAD+ <=> 3,4-Dihydroxymandelaldehyde + NADH + H+ (R04880, EC 1.1.1.1). Catalysed by S-(hydroxymethyl)glutathione dehydrogenase / alcohol dehydrogenase: ACYUVP_010667 (307185394), ACYUVP_016795 (307191522); alcohol dehydrogenase 4: ADH4 (307186069).
3,4-Dihydroxyphenylethyleneglycol => 3-Methoxy-4-hydroxyphenylethyleneglycol. S-Adenosyl-L-methionine + 3,4-Dihydroxyphenylethyleneglycol <=> S-Adenosyl-L-homocysteine + 3-Methoxy-4-hydroxyphenylethyleneglycol (R04881, EC 2.1.1.6). Catalysed by catechol O-methyltransferase: TOMT, COMT.

Name of this pathway: Tyrosine metabolism - Stenella coeruleoalba (striped dolphin)
KEGG pathway scoo00350
Class: Metabolism > Amino acid metabolism

[Modules complete in this genome]
Catecholamine biosynthesis, tyrosine => dopamine => noradrenaline => adrenaline (M00042)
